Organism: Puccinia graminis f. sp. tritici CRL 75-36-700-3. Proteins placed by automatic annotation (unreviewed entries).

Other members. Genes: PGTG_00455 (E3JQM7), PGTG_02154 (E3JXB8), PGTG_02180 (E3JXE4), PGTG_03666 (E3K085), PGTG_05770 (E3K5G3), PGTG_08241 (E3KC17), PGTG_08381 (E3KDI9), PGTG_09416 (E3KHC8), PGTG_11495 (E3KLX7), PGTG_11034 (E3KN69), PGTG_12159 (E3KPG8), PGTG_13757 (E3KUK3), PGTG_14940 (E3KXN7), PGTG_18399 (E3L5X3), PGTG_19418 (E3LA25), PGTG_21798 (H6QSI5)

Pathway: glycosylphosphatidylinositol-anchor biosynthesis (glycolipid biosynthesis) in Puccinia graminis f. sp. tritici CRL 75-36-700-3.
